Folate biosynthesis in Halomonas lutea DSM 23508
Subsystem of EMBL GEMs Halomonas lutea DSM 23508, a genome-scale metabolic model of Halomonas lutea DSM 23508. It holds 3 reactions and 2 genes.
The model file names no subsystems; reactions are grouped by the subsystem or pathway that their identifiers have in BiGG, VMH, KEGG or MetaCyc, so a group may be only a fragment of its pathway.

1. Dihydroneopterin aldolase
   Dihydroneopterin → Glycolaldehyde + 2 Amino 4 hydroxy 6 hydroxymethyl 7 8 dihydropteridine  (cytosol)

2. Dihydropteroate synthase
   4-Aminobenzoate + 2 Amino 4 hydroxy 6 hydroxymethyl 7 8 dihydropteridine → Dihydropteroate + H2O  (cytosol)
   Genes: WP_083933036.1

3. PABB, EC 2.6.1.85
   Chorismate + Ammonium → 4-amino-4-deoxychorismate + H2O  (cytosol)
   Genes: WP_019020447.1